Vesicle trafficking > endocytic trafficking > ESCRT-mediated sorting > ESCRT-III complex > component VPS2/CHMP2
Calamus simplicifolius, MapMan bin assignment (PLAZA 5.0)

Identifier: 22.4.1.3.3
Parent bin: Vesicle trafficking > endocytic trafficking > ESCRT-mediated sorting > ESCRT-III complex

Genes assigned to this bin (5):
CALSI_Maker00001983, CALSI_Maker00014256, CALSI_Maker00034065, CALSI_Maker00039002, CALSI_Maker00039081
